Taurine and hypotaurine metabolism - Desulfovibrio falkowii
KEGG pathway dfk00430
Organism: Desulfovibrio falkowii (Prokaryotes > Bacteria > Thermodesulfobacteriota > Desulfovibrio)
Derived from the reference map by orthology, which does not show that the pathway is active here.
Only part of this genome's gene assignments is listed here.
Class: Metabolism > Metabolism of other amino acids

## Reactions
  Acetyl-CoA <=> Acetyl phosphate. Acetyl-CoA + Orthophosphate <=> CoA + Acetyl phosphate (R00230, EC 2.3.1.8). Catalysed by phosphate acetyltransferase: pta (ACF3NB_09715).
  L-Cysteate => Taurine. L-Cysteate <=> Taurine + CO2 (R01682, EC 4.1.1.15). Catalysed by glutamate decarboxylase: ACF3NB_11005.
  Sulfoacetaldehyde => Acetyl phosphate + Sulfite. Sulfoacetaldehyde + Orthophosphate <=> Acetyl phosphate + Sulfite (R05651, EC 2.3.3.15). Catalysed by sulfoacetaldehyde acetyltransferase: xsc (ACF3NB_10145).
  3-Sulfino-L-alanine => Hypotaurine. 3-Sulfino-L-alanine <=> Hypotaurine + CO2 (R02466, EC 4.1.1.15). Catalysed by glutamate decarboxylase: ACF3NB_11005.

## Modules complete in this genome
  Phosphate acetyltransferase-acetate kinase pathway, acetyl-CoA => acetate (M00579)
